Organism: Opitutae bacterium ISCC 51, genome GCA_014529665.2 (Verrucomicrobiota); 1 of 25 orthologous groups of one pathway present.

- TssD, Type VI secretion system tube protein TssD/Hcp (COG3157): F7C95_17200 (QXD23638.1, 50 aa), F7C95_17205 (QXD23639.1, 164 aa), F7C95_18735 (QXD23923.1, 165 aa)
Not found in this genome: TssA (COG3515), TssB (COG3516), TssC (COG3517), TssE (COG3518), TssF (COG3519), TssG (COG3520), TssI (COG3501), TssJ (COG3521), TssK (COG3522), TssL (COG3455), TssM (COG3523), TssN (COG6047), TssO (COG6048), Fha1 (COG3456), PAAR (COG4104), TagF (COG3913), TagJ (COG4455), TagO (COG6040), Tai4 (COG6045), Tsi6 (COG6042), Tsi6 (COG6043), TsiV (COG6046), Tae4 (COG6044), VasL (COG6041)

Pathway or system: Type VI secretion system.
